Organism: Corynebacterium urogenitale. Proteins placed by automatic annotation (unreviewed entries).

Other members. Genes: efp (CUROG_05225, A0A5J6Z620)

Pathway: polypeptide chain elongation (protein biosynthesis) in Corynebacterium urogenitale.
